Organism: Dokdonella koreensis DS-123. Proteins placed by automatic annotation (unreviewed entries).

Member: phosphoenolpyruvate carboxykinase (GTP) (EC 4.1.1.32). Genes: pckG (I596_2341, A0A160DV27)
  oxaloacetate + GTP = phosphoenolpyruvate + GDP + CO2 [RHEA:10388]
Member: pyruvate, water dikinase (EC 2.7.9.2). Genes: I596_1874 (A0A160DU01)
  pyruvate + ATP + H2O = phosphoenolpyruvate + AMP + phosphate + 2 H(+) [RHEA:11364]
Member: glucose-6-phosphate isomerase (EC 5.3.1.9). Genes: pgi (I596_2693, A0A160DVV0)
  alpha-D-glucose 6-phosphate = beta-D-fructose 6-phosphate [RHEA:11816]
Member: triose-phosphate isomerase (EC 5.3.1.1). Genes: tpiA (I596_1336, A0A167GS23)
  D-glyceraldehyde 3-phosphate = dihydroxyacetone phosphate [RHEA:18585]

Pathway: gluconeogenesis (carbohydrate biosynthesis) in Dokdonella koreensis DS-123.
